Organism: Fusarium graminearum PH-1. Proteins placed by automatic annotation (unreviewed entries).

Member: tRNA 4-demethylwyosine synthase (AdoMet-dependent) (EC 4.1.3.44). Genes: FGRAMPH1_01T26205 (I1RZH6)
  N(1)-methylguanosine(37) in tRNA(Phe) + pyruvate + S-adenosyl-L-methionine = 4-demethylwyosine(37) in tRNA(Phe) + 5'-deoxyadenosine + L-methionine + CO2 + H2O [RHEA:36347]
Member: tRNA(Phe) (4-demethylwyosine(37)-C(7)) aminocarboxypropyltransferase (EC 2.5.1.114). Genes: FGRAMPH1_01T03597 (V6QWZ7)
  4-demethylwyosine(37) in tRNA(Phe) + S-adenosyl-L-methionine = 4-demethyl-7-[(3S)-3-amino-3-carboxypropyl]wyosine(37) in tRNA(Phe) + S-methyl-5'-thioadenosine + H(+) [RHEA:36355]

Pathway: wybutosine-tRNA(Phe) biosynthesis (trna modification) in Fusarium graminearum PH-1.
